L-threonine biosynthesis in Halomicronema hongdechloris C2206

Class: Amino-acid biosynthesis. Proteins placed by automatic annotation (unreviewed entries).

Sub-pathway: L-threonine from L-aspartate
Step 1 of 5: aspartate kinase (EC 2.7.2.4). Genes: lysC (XM38_026180, A0A1Z3HMX8)
  L-aspartate + ATP = 4-phospho-L-aspartate + ADP [RHEA:23776]
Step 2 of 5: aspartate-semialdehyde dehydrogenase (EC 1.2.1.11). Genes: asd (XM38_008950, A0A1Z3HI44)
  L-aspartate 4-semialdehyde + phosphate + NADP(+) = 4-phospho-L-aspartate + NADPH + H(+) [RHEA:24284]
Step 3 of 5: homoserine dehydrogenase (EC 1.1.1.3). Genes: hom (XM38_033930, A0A1Z3HQC1)
  L-homoserine + NADP(+) = L-aspartate 4-semialdehyde + NADPH + H(+) [RHEA:15761]
Step 4 of 5: homoserine kinase (EC 2.7.1.39). Genes: thrB (XM38_033350, A0A1Z3HQ01)
  L-homoserine + ATP = O-phospho-L-homoserine + ADP + H(+) [RHEA:13985]
Step 5 of 5: threonine synthase (EC 4.2.3.1). Genes: XM38_007650 (A0A1Z3HHR6), XM38_032200 (A0A1Z3HPN0)
  O-phospho-L-homoserine + H2O = L-threonine + phosphate [RHEA:10840]
